Fatty acid beta-oxidation in Phyllobacterium brassicacearum

Class: Lipid metabolism. Proteins placed by automatic annotation (unreviewed entries).

Member: 3-hydroxyacyl-CoA dehydrogenase (EC 1.1.1.35). Genes: CU102_14120 (A0A2P7BPL7)
  a (3S)-3-hydroxyacyl-CoA + NAD(+) = a 3-oxoacyl-CoA + NADH + H(+) [RHEA:22432]
